Organism: Pan paniscus
Source: Rat Genome Database Pathway Ontology annotations
Evidence codes: ISO sequence orthology

Genes annotated directly: ISO from SMPDB (60):
ABCC8, ABCC9, ADRB1, AGTR1, ALG10B, ATP1A1, ATP1A2, ATP1A3, ATP1A4, ATP1B1, ATP1B2, ATP1B3, ATP1B4, ATP2A2, CACNA1C, CACNA1G, CACNA1H, CACNA2D2, CACNB1, CALM1, CHRM2, DLG1, FXYD2, HCN4, ITPR1,
KCNA5, KCND3, KCNE1, KCNE2, KCNH2, KCNIP2, KCNJ11, KCNJ2, KCNJ3, KCNJ4, KCNJ5, KCNJ8, KCNK1, KCNQ1, MYLK, PLCB1, PLN, PRKACA, PRKAR1A, RYR2, SCN5A, SLC8A1, SNTA1, SNTB1, SNTB2,
TNNC1, TNNC2, TNNI1, TNNI2, TNNI3, TNNT1, TNNT2, TNNT3, TPM1, TPM2

Pathway: nadolol pharmacodynamics pathway
The pathway of nadolol-target interaction and of the biochemical or physiological responses to drug. The drug is non-selective blocker of adrenergic receptor beta. Genetic variations can cause differences in the response of the organism to the drug.
Identifier: PW:0002261
Parent terms: is a nadolol drug pathway
